Organism: Pseudogemmobacter humi. Proteins placed by automatic annotation (unreviewed entries).

Sub-pathway: malonyl-CoA from acetyl-CoA
Step 1 of 1: biotin carboxylase (EC 6.3.4.14). Genes: accC (XINFAN_03278, A0A3P5XB84)
  N(6)-biotinyl-L-lysyl-[protein] + hydrogencarbonate + ATP = N(6)-carboxybiotinyl-L-lysyl-[protein] + ADP + phosphate + H(+) [RHEA:13501]
Step 1 of 1: acetyl-CoA carboxytransferase (EC 2.1.3.15). Genes: accD (XINFAN_01116, A0A3P5WIQ6), accA (XINFAN_00976, A0A3P5WQG0)
  N(6)-carboxybiotinyl-L-lysyl-[protein] + acetyl-CoA = N(6)-biotinyl-L-lysyl-[protein] + malonyl-CoA [RHEA:54728]

Pathway: malonyl-CoA biosynthesis (lipid metabolism) in Pseudogemmobacter humi.
